Carbohydrates and related molecules in Alteromonas stellipolaris LMG 21861
Subsystem of EMBL GEMs Alteromonas stellipolaris LMG 21861, a genome-scale metabolic model of Alteromonas stellipolaris LMG 21861. It holds 4 reactions and 2 genes.
The model file names no subsystems; reactions are grouped by the subsystem or pathway that their identifiers have in BiGG, VMH, KEGG or MetaCyc, so a group may be only a fragment of its pathway.

1. Alpha amylase (AAMYL_1), EC 3.2.1.1
   Starch -> Dextrin  (extracellular space)
   Genes: WP_057789244.1

2. Glyoxalate carboligase (GLXCBL), EC 4.1.1.47
   2 Glyoxylate + H+ -> CO2 + 2 Hydroxy 3 oxopropanoate  (cytosol)

3. 2 hydroxy 3 oxopropionate reductase  NAD (HOXPRx), EC 1.1.1, 1.1.1.60
   (R)-Glycerate + NAD+ <-> H+ + NADH + 2 Hydroxy 3 oxopropanoate  (cytosol)
   Genes: AVL56_RS10610 [WP_057791671_1]

4. Inositol catabolic reactions  lumped (INSCR)
   ATP + 2-Inosose -> ADP + Dihydroxyacetone phosphate + 2 H+ + Malonate semialdehyde  (cytosol)

Genes: WP_057789244.1, AVL56_RS10610